# RNA processing > pre-mRNA splicing > U12-type-intron-specific minor spliceosome > U11/U12 small nuclear ribonucleoprotein particle (snRNP) > protein factor (U11/U12-25K)

Organism: Zoysia japonica ssp. nagirizaki
Source: MapMan bin assignment (PLAZA 5.0)

Genes assigned to this bin (1):
- Zjn_sc00023.1.g05710.1.sm.mkhc

Identifier: 16.2.4.2.2
Parent bin: RNA processing > pre-mRNA splicing > U12-type-intron-specific minor spliceosome > U11/U12 small nuclear ribonucleoprotein particle (snRNP)
